# PRDM5
Organism: Homo sapiens
Evidence: text mining, prediction, high-throughput screens or automatic expansion of pathway diagrams; not curated as such by hand
Identifier: Q9NQX1
Protein name: PR domain zinc finger protein 5

Text-mined or predicted regulation:
1. PRDM5 (PR domain zinc finger protein 5) induces transcription of PRDM5 [ExTRI; PMID 22087297, 24395656]
2. FOXN1 (Forkhead box protein N1) induces transcription of PRDM5 [ExTRI; PMID 24395656]
3. GFI1 (Zinc finger protein Gfi-1) induces transcription of PRDM5 [ExTRI; PMID 17636019]
4. HNF4A (Hepatocyte nuclear factor 4-alpha) induces transcription of PRDM5 [ExTRI; PMID 22087297]
5. Transcription factors without a cited paper, each regulates transcription of PRDM5: CEBPA, CTCF, EGR1, ESR1, FOXA1, GATA3, RUNX1, STAT1, TAL1, TFAP2C [PAZAR, DoRothEA confidence D]; MAFB, SIX2, TERF1, TWIST1, XBP1 [ReMap, DoRothEA confidence D]; SOX2 [PAZAR, ReMap, DoRothEA confidence B]